Organism: Fusarium vanettenii 77-13-4. Proteins placed by automatic annotation (unreviewed entries).

Sub-pathway: protoheme from protoporphyrin-IX
Step 1 of 1: protoporphyrin ferrochelatase (EC 4.98.1.1). Genes: NECHADRAFT_63998 (C7ZPH8)
  heme b + 2 H(+) = protoporphyrin IX + Fe(2+) [RHEA:22584]

Pathway: protoheme biosynthesis (porphyrin-containing compound metabolism) in Fusarium vanettenii 77-13-4.
